Exchange and demand reactions in Muribaculaceae bacterium sp1 (metagenomic species pangenome msp_0628)
Subsystem of Gut microbiome atlas model msp_0628, a genome-scale metabolic model of Muribaculaceae bacterium sp1 (metagenomic species pangenome msp_0628). It holds 127 reactions.

Boundary reactions, boundary, both ways: Cl-; Cu2+; Mg; Ca2+; H2O; H2; Fe2+; fe3; L-Alanine; L-Arginine; L-Asparagine; L-Aspartate; L-Cysteine; L-Glutamate; L-Glutamine; L-Histidine; L-Isoleucine; L-Leucine; L-Lysine; L-Methionine; L-Phenylalanine; L-Threonine; L-Tryptophan; L-Tyrosine; L-Valine; Glycine; L-Proline; Mn2+; Co2+; Folate; H+; Zn2+; L-Serine.

Boundary reactions, boundary, closed by default: Sulfate; NH3; Nitrite; O2; H2S; Amylotriose; BIOT; Cytidine; Cytosine; D-Alanine; Deoxyguanosine; Deoxyinosine; Deoxyuridine; D-Serine; GLUM; Glycerol; GSH; Guanine; Homocysteine; L-Inositol; PPi; XAN; 5'-Deoxyadenosine; Calomide; Cbl; Citrate; Cys-Gly; Glycolaldehyde; Maltohexaose; Methanol; N-Acetyl-D-glucosamine; Putrescine; Spermidine; Taurine; Thiamin; TRHL; Adenine; Nicotinamide; D-Glutamate; N-Acetyl-D-mannosamine; Siroheme; Menaquinone 7; 2-Demethylmenaquinone 8; Menaquinone 8; Ubiquinone-8; ABEE; Neu5Ac; Nicotinamide ribonucleotide; 1,2-Diacyl-sn-glycerol dioctadecanoyl; Oxalate; L-Fucose; Amylose; Melitose; H2O2; Sulfite.

Boundary reactions, boundary, leaves the system: Biomass; Butyrate; D-Lactate; Ethanol; Formate; Propionate; CO2; Acetate; Succinate; Acetaldehyde; Choline; Acetoacetate; Fumarate; indol; Isovaleric acid.

Boundary reactions, boundary, enters the system: Phosphate; D-Glucose; Adenosine; AMP; Deoxyadenosine; Deoxycytidine; D-Ribose; Heme; HYXN; Inosine; LACT; Maltose; Niacin; Pyridoxal; Riboflavin; Sucrose; Uracil; Uridine; PAN; D-Fructose; D-Mannose; beta D-Galactose; Starch; Melibiose.